Pathway: Chloroalkane and chloroalkene degradation - Leucobacter coleopterorum
KEGG pathway leb00625
Organism: Leucobacter coleopterorum (Prokaryotes > Bacteria > Actinomycetota > Leucobacter)
Derived from the reference map by orthology, which does not show that the pathway is active here.
Only part of this genome's gene assignments is listed here.
Class: Metabolism > Xenobiotics biodegradation and metabolism

[Reactions]
* Formaldehyde => Formate. Formaldehyde + NAD+ + H2O <=> Formate + NADH + H+ (R00604, EC 1.2.1.46). Catalysed by glutathione-independent formaldehyde dehydrogenase: fdhA (G7066_05360).
* trans-3-Chloro-2-propene-1-ol => trans-3-Chloroallyl aldehyde. trans-3-Chloro-2-propene-1-ol + NAD+ <=> trans-3-Chloroallyl aldehyde + NADH + H+ (R05233, EC 1.1.1.1). Catalysed by S-(hydroxymethyl)glutathione dehydrogenase / alcohol dehydrogenase: G7066_07535; alcohol dehydrogenase, propanol-preferring: adhP (G7066_05855).
* cis-3-Chloro-2-propene-1-ol => cis-3-Chloroallyl aldehyde. cis-3-Chloro-2-propene-1-ol + NAD+ <=> cis-3-Chloroallyl aldehyde + NADH + H+ (R05234, EC 1.1.1.1). Catalysed by S-(hydroxymethyl)glutathione dehydrogenase / alcohol dehydrogenase: G7066_07535; alcohol dehydrogenase, propanol-preferring: adhP.
